A KEGG organism pathway
Organism: Xenopus laevis (African clawed frog) (Eukaryotes > Animals > Amphibians > Anura)
Genes are placed on KEGG's reference pathway by orthology. The organism may not use every step.

[Interactions and regulation (reference wiring, genes placed by orthology)]
  Key: -> activation, -| inhibition, => induced expression, =| repressed expression, --- binding, -+- dissociation, ..> indirect effect, -/- lost interaction, ... state change.
  ins.S/ins.L -> igf1r.S
  igf1.L -> igf1r.S
  Progesterone is linked to pgr.L, ar.L and aurka.S/aurka.L (relation type not given)
  aurka.S/aurka.L -> cpeb1.S (phosphorylation)
  prkacb.S/prkacbb -| cdc25c.L/rab5d.L (phosphorylation)
  cdc25c.L/rab5d.L -> cdk1.S/cdk1.L (dephosphorylation)
  plk1.S -> cpeb1.S (phosphorylation)
  mos.L -> map2k1.L (phosphorylation)
  mos.L -| pkmyt1.S (phosphorylation)
  map2k1.L -> mapk1.S/mapk1.L (phosphorylation)
  mapk1.S/mapk1.L -> rps6ka1.L/rps6ka6.S/rps6ka3.L (phosphorylation)
  rps6ka1.L/rps6ka6.S/rps6ka3.L -> bub1.L (phosphorylation)
  rps6ka1.L/rps6ka6.S/rps6ka3.L -| pkmyt1.S (phosphorylation)
  pkmyt1.S -| cdk1.S/cdk1.L (phosphorylation)
  bub1.L -> mad2l1.L/mad2l1.S/mad2l2.S
  bub1.L ..> sgo1.L
  mad2l1.L/mad2l1.S/mad2l2.S -| cdc27.S group (cdc27.S, anapc4.L, anapc5.L, cdc16.L, anapc7.L, anapc7.S, cdc23.L, cdc23.S, anapc10.L, anapc10.S, anapc11.L) (phosphorylation)
  sgo1.L --- the complex of ppp2r5b.L group (ppp2r5b.L, ppp2r5e.S, ppp2r5c.L, ppp2r5e.L) + ppp2r1b.L group (ppp2r1b.L, ppp2r1a.L, ppp2r1b.S, ppp2r1a.S, ppp2cb.L, ppp2cal.S)
  the complex of ppp2r5b.L group + ppp2r1b.L group -> rec8.L
  zfp36l2l.S -| fbxo5.S/fbxo5.L
  fbxo5.S/fbxo5.L -| cdc20.S/cdc20.L
  the complex of spdyc.S/spdyc.L + cdk1.S/cdk1.L -> cdc25c.L/rab5d.L (phosphorylation)
  cdk2.L/cdk2.S -> cdc25c.L/rab5d.L (phosphorylation)
  calm2.S/calm1.S/calm2.L -> ppp3ca.L group (ppp3ca.L, ppp3cb.L, ppp3ca.S, chp1.L, ppp3r1.S, chp1.S, MGC82148 protein); camk2g.S group (camk2g.S, camk2b.L, camk2d.S, camk2a.S)
  ppp3ca.L group -> the complex of cdc27.S group + cdc20.S/cdc20.L (dephosphorylation)
  the complex of cdc27.S group + cdc20.S/cdc20.L -| securin; ccnb1.2.S group (ccnb1.2.S, ccnb2.S, ccnb5.L, ccnb1.S, ccnb2.L) (ubiquitination)
  camk2g.S group -| fbxo43.S; cdc25c.L/rab5d.L (phosphorylation)
  fbxo43.S -| cdc20.S/cdc20.L
  the complex of cul1.S/cul1.L/skp1.L + btrc.S -| fbxo5.S/fbxo5.L
  ywhaz.S group (ywhaz.S, ywhaq.S, ywhab.L, ywhaz.L, ywhab.S, ywhae.S, ywhah.L, ywhag.S, ywhag.L) -+- cdc25c.L/rab5d.L
  mapk12.S -> cdc25c.L/rab5d.L (phosphorylation)
  ppp1cb.L group (ppp1cb.L, ppp1ca.L, ppp1cc.S, ppp1cc.L) -> cdc25c.L/rab5d.L (dephosphorylation)
  plk1.S -> cdc25c.L/rab5d.L (phosphorylation)
  the complex of cul1.S/cul1.L/skp1.L + btrc.S -| fbxo43.S
  the complex of ccne2.L group (ccne2.L, ccne1.L, ccne2.S, ccne1.S) + cdk2.L/cdk2.S -| cdc27.S group (phosphorylation)
  ppp2r1b.L group -> fbxo43.S (dephosphorylation)
  plk1.S -| fbxo43.S (phosphorylation)
  the complex of cul1.S/cul1.L/skp1.L + btrc.S -| fbxo43.S
  the complex of cdc27.S group + cdc20.S/cdc20.L -| ccnb2.S/ccnb5.L/ccnb2.L (ubiquitination)
  the complex of cdk1.S/cdk1.L + ccnb2.S/ccnb5.L/ccnb2.L -> cdc25c.L/rab5d.L; cpeb1.S (phosphorylation)
  the complex of cdc27.S group + cdc20.S/cdc20.L -| ccnb2.S/ccnb5.L/ccnb2.L; securin (ubiquitination)
  the complex of ccnb1.2.S group + cdk1.S/cdk1.L -| fbxo43.S (phosphorylation)

[Genes]
  ins.S (378696): insulin-1 precursor [K04526]
  ins.L (378695): insulin-2 precursor [K04526]
  igf1.L (378699): insulin-like growth factor 1 (somatomedin C) [K05459]
  igf1r.S (398022): insulin-like growth factor 1 receptor precursor [K05087; EC 2.7.10.1]
  pgr.L (373633): progesterone receptor L homeolog [K08556]
  ar.L (399456): androgen receptor (dihydrotestosterone receptor [K08557]
  adcy9.L (378610): adenylate cyclase type 9 [K08049; EC 4.6.1.1]
  prkacb.S (380388): protein kinase cAMP-activated catalytic subunit beta S homeolog [K04345; EC 2.7.11.11]
  prkacbb (446502): protein kinase, cAMP-dependent, catalytic, beta b [K04345; EC 2.7.11.11]
  aurka.S (398349): aurora kinase A-B [K11481; EC 2.7.11.1]
  aurka.L (397925): aurora kinase A-A [K11481; EC 2.7.11.1]
  cpeb1.S (734470): cytoplasmic polyadenylation element-binding protein 1-B [K02602]
  mos.L (397924): serine/threonine-protein kinase mos [K04367; EC 2.7.11.1]
  map2k1.L (379991): dual specificity mitogen-activated protein kinase kinase 1 [K04368; EC 2.7.12.2]
  mapk1.S (398985): mitogen-activated protein kinase 1 [K04371; EC 2.7.11.24]
  mapk1.L (397785): mitogen-activated protein kinase 1 [K04371; EC 2.7.11.24]
  rps6ka1.L (445821): ribosomal protein S6 kinase 2 beta [K04373; EC 2.7.11.1]
  rps6ka6.S (443729): ribosomal protein S6 kinase 2 alpha [K04373; EC 2.7.11.1]
  rps6ka3.L (399376): ribosomal protein S6 kinase A3 L homeolog [K04373; EC 2.7.11.1]
  pkmyt1.S (379626): membrane-associated tyrosine- and threonine-specific cdc2-inhibitory kinase [K06633; EC 2.7.11.1]
  ywhaz.S (379809): tyrosine 3-monooxygenase/tryptophan 5-monooxygenase activation protein, zeta polypeptide [K16197]
  ywhaq.S (380064): tyrosine 3-monooxygenase/tryptophan 5-monooxygenase activation protein, theta polypeptide [K16197]
  ywhab.L (399276): tyrosine 3-monooxygenase/tryptophan 5-monooxygenase activation protein, beta polypeptide [K16197]
  ywhaz.L (379608): tyrosine 3-monooxygenase/tryptophan 5-monooxygenase activation protein, zeta polypeptide [K16197]
  ywhab.S (380457): tyrosine 3-monooxygenase/tryptophan 5-monooxygenase activation protein, beta polypeptide [K16197]
  ywhae.S (380397): tyrosine 3-monooxygenase/tryptophan 5-monooxygenase activation protein, epsilon polypeptide [K06630]
  ywhah.L (444832): tyrosine 3-monooxygenase/tryptophan 5-monooxygenase activation protein, eta polypeptide [K16198]
  ywhag.S (432005): tyrosine 3-monooxygenase/tryptophan 5-monooxygenase activation protein, gamma polypeptide [K16198]
  ywhag.L (379724): tyrosine 3-monooxygenase/tryptophan 5-monooxygenase activation protein, gamma polypeptide [K16198]
  spdyc.S (398012): speedy protein 1-A [K08694]
  spdyc.L (398152): speedy protein 1-B [K08694]
  cdk1.S (380246): cyclin-dependent kinase 1-A [K02087; EC 2.7.11.22, 2.7.11.23]
  cdk1.L (379785): cyclin-dependent kinase 1-B [K02087; EC 2.7.11.22, 2.7.11.23]
  cdk2.L (432036): uncharacterized protein LOC432036 [K02206; EC 2.7.11.22]
  cdk2.S (399314): cyclin-dependent kinase 2 [K02206; EC 2.7.11.22]
  ppp1cb.L (443852): serine/threonine-protein phosphatase PP1-beta catalytic subunit [K06269; EC 3.1.3.16]
  ppp1ca.L (379914): protein phosphatase 1, catalytic subunit, alpha isozyme L homeolog [K06269; EC 3.1.3.16]
  ppp1cc.S (380598): serine/threonine-protein phosphatase PP1-gamma catalytic subunit B [K06269; EC 3.1.3.16]
  ppp1cc.L (397767): serine/threonine-protein phosphatase PP1-gamma catalytic subunit A [K06269; EC 3.1.3.16]
  plk1.S (380481): serine/threonine-protein kinase PLK1 [K06631; EC 2.7.11.21]
  cdc25c.L (398119): M-phase inducer phosphatase 1-B [K05867; EC 3.1.3.48]
  rab5d.L (397737): cell division cycle 25C [K05867; EC 3.1.3.48]
  zfp36l2l.S (398104): zinc finger protein 36, C3H type-like 2, gene 1 [K13056]
  cul1.S (734414): cullin 1 S homeolog [K03347]
  cul1.L (734526): uncharacterized protein LOC734526 [K03347]
  skp1.L (380538): S-phase kinase-associated protein 1 [K03094]
  btrc.S (394362): beta-TrCP [K03362]
  fbxo5.S (398237): F-box protein 5 [K10292]
  fbxo5.L (734532): F-box protein 5 [K10292]
  cdc27.S (443994): cell division cycle protein 27 homolog [K03350]
  anapc4.L (414530): anaphase promoting complex subunit 4 L homeolog [K03351]
  anapc5.L (779325): anaphase promoting complex subunit 5 L homeolog [K03352]
  cdc16.L (446982): cell division cycle 16 L homeolog [K03353]
  anapc7.L (446574): anaphase promoting complex subunit 7 L homeolog [K03354]
  anapc7.S (447726): anaphase promoting complex subunit 7 S homeolog [K03354]
  cdc23.L (379580): cell division cycle 23 L homeolog [K03355]
  cdc23.S (380068): cell division cycle 23 S homeolog [K03355]
  anapc10.L (595046): uncharacterized protein LOC595046 [K03357]
  anapc10.S (734319): anaphase promoting complex subunit 10 S homeolog [K03357]
  anapc11.L (496247): anaphase promoting complex subunit 11 L homeolog [K03358]
  cdc20.S (379130): cell division cycle 20 S homeolog [K03363]
  cdc20.L (398044): cell division cycle 20 L homeolog [K03363]
  fbxo43.S (733440): K10318 F-box protein 43 [K10318]
  securin (398156): K06635 securin [K06635]
  rec8.L (495970): REC8 homolog [K13054]
  smc1a.L (380182): structural maintenance of chromosomes 1A [K06636]
  smc3.L (399092): structural maintenance of chromosomes 3 [K06669]
  bub1.L (398234): BUB1 mitotic checkpoint serine/threonine kinase L homeolog [K02178; EC 2.7.11.1]
  mad2l1.L (414724): uncharacterized protein LOC414724 [K02537]
  mad2l1.S (380433): mitotic arrest deficient 2 like 1 S homeolog [K02537]
  mad2l2.S (394380): mitotic spindle assembly checkpoint protein MAD2B [K13728]
  ccne2.L (380219): cyclin E2 L homeolog [K06626]
  ccne1.L (397840): G1/S-specific cyclin-E1 [K06626]
  ccne2.S (495419): uncharacterized protein LOC495419 [K06626]
  ccne1.S (397841): G1/S-specific cyclin-E3 [K06626]
  sgo1.L (735145): shugoshin-like 1 [K11580]
  ppp2r5b.L (446335): protein phosphatase 2, regulatory subunit B', beta [K11584]
  ppp2r5e.S (495076): protein phosphatase 2, regulatory subunit B', epsilon isoform [K11584]
  ppp2r5c.L (447462): protein phosphatase 2, regulatory subunit B', gamma [K11584]
  ppp2r5e.L (399166): protein phosphatase-2A B'epsilon subunit [K11584]
  ppp2r1b.L (398563): serine/threonine-protein phosphatase 2A 65 kDa regulatory subunit A beta isoform-like [K03456]
  ppp2r1a.L (379827): protein phosphatase 2 regulatory subunit A, alpha L homeolog [K03456]
  ppp2r1b.S (380100): protein phosphatase 2 regulatory subunit A, beta S homeolog [K03456]
  ppp2r1a.S (394339): protein phosphatase 2 regulatory subunit A, alpha S homeolog [K03456]
  ppp2cb.L (399343): protein phosphatase 2, catalytic subunit, beta isozyme L homeolog [K04382; EC 3.1.3.16]
  ppp2cal.S (380045): protein phosphatase 2 catalytic subunit alpha-like S homeolog [K04382; EC 3.1.3.16]
  itpr1.S (399254): inositol 1,4,5-trisphosphate receptor type 1 S homeolog [K04958]
  calm2.S (380558): calmodulin-2 A [K02183]
  calm1.S (606721): calmodulin-1 [K02183]
  calm2.L (399259): calmodulin-2 B [K02183]
  ppp3ca.L (447196): protein phosphatase 3, catalytic subunit, alpha isozyme L homeolog [K04348; EC 3.1.3.16]
  ppp3cb.L (432106): protein phosphatase 3, catalytic subunit, beta isozyme L homeolog [K04348; EC 3.1.3.16]
  ppp3ca.S (380507): protein phosphatase 3, catalytic subunit, alpha isoform [K04348; EC 3.1.3.16]
  chp1.L (443801): calcineurin-like EF-hand protein 1 [K06268]
  ppp3r1.S (399215): calcineurin subunit B type 1 [K06268]
  chp1.S (414686): K06268 protein phosphatase 3, regulatory subunit [K06268]
  MGC82148 protein (444804): K06268 protein phosphatase 3, regulatory subunit [K06268]
  camk2g.S (380508): calcium/calmodulin dependent protein kinase (CaM kinase) II gamma S homeolog [K04515; EC 2.7.11.17]
  camk2b.L (397789): calcium/calmodulin dependent protein kinase (CaM kinase) II beta L homeolog [K04515; EC 2.7.11.17]
  camk2d.S (399160): calcium/calmodulin-dependent protein kinase type II delta chain [K04515; EC 2.7.11.17]
  camk2a.S (399284): calcium/calmodulin-dependent protein kinase II beta [K04515; EC 2.7.11.17]
  ccnb1.2.S (397742): G2/mitotic-specific cyclin-B1 [K05868]
  ccnb2.S (397743): G2/mitotic-specific cyclin-B2 [K05868, K21770]
  ccnb5.L (398162): cyclin B5 [K05868, K21770]
  ccnb1.S (398163): cyclin B1 S homeolog [K05868]
  mapk12.S (398592): mitogen-activated protein kinase 12 S homeolog [K04441; EC 2.7.11.24]
  ccnb2.L (398888): uncharacterized protein LOC398888 [K05868, K21770]

[Compounds on the reference map, across all species]
Calcium cation; Progesterone; 3',5'-Cyclic AMP; D-myo-Inositol 1,4,5-trisphosphate

This pathway is Oocyte meiosis - Xenopus laevis (African clawed frog).
KEGG pathway xla04114
Class: Cellular Processes > Cell growth and death

During meiosis, a single round of DNA replication is followed by two rounds of chromosome segregation, called meiosis I and meiosis II. At meiosis I, homologous chromosomes recombine and then segregate to opposite poles, while the sister chromatids segregate from each other at meoisis II. In vertebrates, immature oocytes are arrested at the PI (prophase of meiosis I). The resumption of meiosis is stimulated by progesterone, which carries the oocyte through two consecutive M-phases (MI and MII) to a second arrest at MII. The key activity driving meiotic progression is the MPF (maturation-promoting factor), a heterodimer of CDC2 (cell division cycle 2 kinase) and cyclin B. In PI-arrested oocytes, MPF is initially inactive and is activated by the dual-specificity CDC25C phosphatase as the result of new synthesis of Mos induced by progesterone. MPF activation mediates the transition from the PI arrest to MI. The subsequent decrease in MPF levels, required to exit from MI into interkinesis, is induced by a negative feedback loop, where CDC2 brings about the activation of the APC (anaphase-promoting complex), which mediates destruction of cyclin B. Re-activation of MPF for MII requires re-accumulation of high levels of cyclin B as well as the inactivation of the APC by newly synthesized Emi2 and other components of the CSF (cytostatic factor), such as cyclin E or high levels of Mos. CSF antagonizes the ubiquitin ligase activity of the APC, preventing cyclin B destruction and meiotic exit until fertilization occurs. Fertilization triggers a transient increase in cytosolic free Ca2+, which leads to CSF inactivation and cyclin B destruction through the APC. Then eggs are released from MII into the first embryonic cell cycle.

[References]
  Haccard O and Jessus C. Oocyte maturation, Mos and cyclins--a matter of synthesis: two functionally redundant ways to induce meiotic maturation. Cell Cycle 5:1152-9 (2006)
  Crane R et al. Aurora A, meiosis and mitosis. Biol Cell 96:215-29 (2004)
  Perdiguero E and Nebreda AR. Regulation of Cdc25C activity during the meiotic G2/M transition. Cell Cycle 3:733-7 (2004)
  Perry JA and Kornbluth S. Cdc25 and Wee1: analogous opposites? Cell Div 2:12 (2007)
  Jessus C and Ozon R. How does Xenopus oocyte acquire its competence to undergo meiotic maturation? Biol Cell 96:187-92 (2004)
  Revenkova E and Jessberger R. Shaping meiotic prophase chromosomes: cohesins and synaptonemal complex proteins. Chromosoma 115:235-40 (2006)
  Belloc E et al. Sequential waves of polyadenylation and deadenylation define a translation circuit that drives meiotic progression. Biochem Soc Trans 36:665-70 (2008)
  Pesin JA and Orr-Weaver TL. Regulation of APC/C activators in mitosis and meiosis. Annu Rev Cell Dev Biol 24:475-99 (2008)
  Tang W et al. Cdc2 and Mos regulate Emi2 stability to promote the meiosis I-meiosis II transition. Mol Biol Cell 19:3536-43 (2008)
  Wu JQ and Kornbluth S. Across the meiotic divide - CSF activity in the post-Emi2/XErp1 era. J Cell Sci 121:3509-14 (2008)
  Schmidt A et al. Cytostatic factor: an activity that puts the cell cycle on hold. J Cell Sci 119:1213-8 (2006)
  Vogt E et al. Spindle formation, chromosome segregation and the spindle checkpoint in mammalian oocytes and susceptibility to meiotic error. Mutat Res 651:14-29 (2008)
  Perry AC and Verlhac MH. Second meiotic arrest and exit in frogs and mice. EMBO Rep 9:246-51 (2008)
  Tunquist BJ et al. Spindle checkpoint proteins Mad1 and Mad2 are required for cytostatic factor-mediated metaphase arrest. J Cell Biol 163:1231-42 (2003)
  Hutchins JR et al. Regulation of Cdc2/cyclin B activation in Xenopus egg extracts via inhibitory phosphorylation of Cdc25C phosphatase by Ca(2+)/calmodulin-dependent protein [corrected] kinase II. Mol Biol Cell 14:4003-14 (2003)
